AMP biosynthesis via de novo pathway in Grimontia celer

Class: Purine metabolism. Proteins placed by automatic annotation (unreviewed entries).

Sub-pathway: AMP from IMP
Step 1 of 2: adenylosuccinate synthase (EC 6.3.4.4). Genes: purA (GCE9029_04263, A0A128FCG4)
  IMP + L-aspartate + GTP = N(6)-(1,2-dicarboxyethyl)-AMP + GDP + phosphate + 2 H(+) [RHEA:15753]
Step 2 of 2: adenylosuccinate lyase (EC 4.3.2.2). Genes: purB (GCE9029_00455, A0A128EUF6)
  N(6)-(1,2-dicarboxyethyl)-AMP = fumarate + AMP [RHEA:16853]
  (2S)-2-[5-amino-1-(5-phospho-beta-D-ribosyl)imidazole-4-carboxamido]succinate = 5-amino-1-(5-phospho-beta-D-ribosyl)imidazole-4-carboxamide + fumarate [RHEA:23920]
